UDP-N-acetyl-alpha-D-glucosamine biosynthesis in Pseudidiomarina sediminum

Class: Nucleotide-sugar biosynthesis. Proteins placed by automatic annotation (unreviewed entries).

Sub-pathway: UDP-N-acetyl-alpha-D-glucosamine from N-acetyl-alpha-D-glucosamine 1-phosphate
Step 1 of 1: UDP-N-acetylglucosamine diphosphorylase (EC 2.7.7.23); glucosamine-1-phosphate N-acetyltransferase (EC 2.3.1.157). Genes: glmU (CWI80_06880, A0A432ZAV6)
  N-acetyl-alpha-D-glucosamine 1-phosphate + UTP + H(+) = UDP-N-acetyl-alpha-D-glucosamine + diphosphate [RHEA:13509]
  alpha-D-glucosamine 1-phosphate + acetyl-CoA = N-acetyl-alpha-D-glucosamine 1-phosphate + CoA + H(+) [RHEA:13725]
